Organism: Nocardioides humilatus. Proteins placed by automatic annotation (unreviewed entries).

Member: coproporphyrin ferrochelatase (EC 4.99.1.9). Genes: cpfC (F0U44_18495, A0A5B1L8E3)
  Fe-coproporphyrin III + 2 H(+) = coproporphyrin III + Fe(2+) [RHEA:49572]

Pathway: protoheme biosynthesis (porphyrin-containing compound metabolism) in Nocardioides humilatus.
